Pathway: Acarbose and validamycin biosynthesis - Mesoterricola sediminis
KEGG pathway msea00525
Organism: Mesoterricola sediminis (Prokaryotes > Bacteria > Acidobacteriota > Mesoterricola)
Genes are placed on KEGG's reference pathway by orthology. The organism may not use every step.
Class: Metabolism > Biosynthesis of other secondary metabolites

Reactions:
  Acarbose => Acarbose 7IV-phosphate. ATP + Acarbose <=> ADP + Acarbose 7IV-phosphate (R11184, EC 2.7.1.187). Catalysed by acarbose 7IV-phosphotransferase: METESE_29120.
  D-Glucose 1-phosphate => dTDP-glucose. dTTP + D-Glucose 1-phosphate <=> Diphosphate + dTDP-glucose (R02328, EC 2.7.7.24). Catalysed by glucose-1-phosphate thymidylyltransferase: METESE_36490.
